Tricarboxylic acid cycle in Clostridium celatum DSM 1785

Class: Carbohydrate metabolism. Proteins placed by automatic annotation (unreviewed entries).

Other members. Genes: HMPREF0216_01089 (L1QIT1)
